Organism: Eucalyptus grandis
Source: MapMan bin assignment (PLAZA 5.0)

Genes assigned to this bin (10):
- LOC104414820 (probable serine/threonine-protein kinase WNK9)
- LOC104415464 (probable serine/threonine-protein kinase WNK9)
- LOC104415867 (probable serine/threonine-protein kinase WNK7)
- LOC104417667 (probable serine/threonine-protein kinase WNK3)
- LOC104422337 (probable serine/threonine-protein kinase WNK4)
- LOC104432307 (probable serine/threonine-protein kinase WNK5)
- LOC104434797 (probable serine/threonine-protein kinase WNK11)
- LOC104442191 (probable serine/threonine-protein kinase WNK4)
- LOC104450285 (probable serine/threonine-protein kinase WNK11)
- LOC104450917 (probable serine/threonine-protein kinase WNK11)

MapMan bin: Protein modification > phosphorylation > STE protein kinase superfamily > protein kinase (MAP3K-WNK)
Identifier: 18.4.2.4
Parent bin: Protein modification > phosphorylation > STE protein kinase superfamily
